IMP biosynthesis via de novo pathway in Candidatus Planktophila sulfonica

Class: Purine metabolism. Proteins placed by automatic annotation (unreviewed entries).

Sub-pathway: IMP from 5-formamido-1-(5-phospho-D-ribosyl)imidazole-4-carboxamide
Step 1 of 1: IMP cyclohydrolase (EC 3.5.4.10); phosphoribosylaminoimidazolecarboxamide formyltransferase (EC 2.1.2.3). Genes: purH (A1sIA56_05280, A0A249KHM6)
  IMP + H2O = 5-formamido-1-(5-phospho-D-ribosyl)imidazole-4-carboxamide [RHEA:18445]
  (6R)-10-formyltetrahydrofolate + 5-amino-1-(5-phospho-beta-D-ribosyl)imidazole-4-carboxamide = 5-formamido-1-(5-phospho-D-ribosyl)imidazole-4-carboxamide + (6S)-5,6,7,8-tetrahydrofolate [RHEA:22192]

Sub-pathway: N(1)-(5-phospho-D-ribosyl)glycinamide from 5-phospho-alpha-D-ribose 1-diphosphate
Step 1 of 2: amidophosphoribosyltransferase (EC 2.4.2.14). Genes: purF (A1sIA56_06265, A0A249KI58)
  5-phospho-beta-D-ribosylamine + L-glutamate + diphosphate = 5-phospho-alpha-D-ribose 1-diphosphate + L-glutamine + H2O [RHEA:14905]
Step 2 of 2: phosphoribosylamine--glycine ligase (EC 6.3.4.13). Genes: purD (A1sIA56_06300, A0A249KI60)
  5-phospho-beta-D-ribosylamine + glycine + ATP = N(1)-(5-phospho-beta-D-ribosyl)glycinamide + ADP + phosphate + H(+) [RHEA:17453]

Sub-pathway: N(2)-formyl-N(1)-(5-phospho-D-ribosyl)glycinamide from N(1)-(5-phospho-D-ribosyl)glycinamide (10-formyl THF route)
Step 1 of 1: phosphoribosylglycinamide formyltransferase 1 (EC 2.1.2.2). Genes: purN (A1sIA56_05285, A0A249KHN1)
  N(1)-(5-phospho-beta-D-ribosyl)glycinamide + (6R)-10-formyltetrahydrofolate = N(2)-formyl-N(1)-(5-phospho-beta-D-ribosyl)glycinamide + (6S)-5,6,7,8-tetrahydrofolate + H(+) [RHEA:15053]

Sub-pathway: 5-amino-1-(5-phospho-D-ribosyl)imidazole from N(2)-formyl-N(1)-(5-phospho-D-ribosyl)glycinamide
Step 1 of 2: phosphoribosylformylglycinamidine synthase (EC 6.3.5.3). Genes: purS (A1sIA56_06285, A0A249KI65), purL (A1sIA56_06275, A0A249KIH1)
  N(2)-formyl-N(1)-(5-phospho-beta-D-ribosyl)glycinamide + L-glutamine + ATP + H2O = 2-formamido-N(1)-(5-O-phospho-beta-D-ribosyl)acetamidine + L-glutamate + ADP + phosphate + H(+) [RHEA:17129]
Step 1 of 2: phosphoribosylformylglycinamidine synthase (EC 6.3.5.3); glutaminase (EC 3.5.1.2). Genes: purQ (A1sIA56_06280, A0A249KI51)
  N(2)-formyl-N(1)-(5-phospho-beta-D-ribosyl)glycinamide + L-glutamine + ATP + H2O = 2-formamido-N(1)-(5-O-phospho-beta-D-ribosyl)acetamidine + L-glutamate + ADP + phosphate + H(+) [RHEA:17129]
  L-glutamine + H2O = L-glutamate + NH4(+) [RHEA:15889]
Step 2 of 2: phosphoribosylformylglycinamidine cyclo-ligase (EC 6.3.3.1). Genes: purM (A1sIA56_06260, A0A249KIA2)
  2-formamido-N(1)-(5-O-phospho-beta-D-ribosyl)acetamidine + ATP = 5-amino-1-(5-phospho-beta-D-ribosyl)imidazole + ADP + phosphate + H(+) [RHEA:23032]

Sub-pathway: 5-amino-1-(5-phospho-D-ribosyl)imidazole-4-carboxylate from 5-amino-1-(5-phospho-D-ribosyl)imidazole (N5-CAIR route)
Step 1 of 2: 5-(carboxyamino)imidazole ribonucleotide synthase (EC 6.3.4.18). Genes: purK (A1sIA56_05155, A0A249KHI9)
  5-amino-1-(5-phospho-beta-D-ribosyl)imidazole + hydrogencarbonate + ATP = 5-carboxyamino-1-(5-phospho-D-ribosyl)imidazole + ADP + phosphate + 2 H(+) [RHEA:19317]
Step 2 of 2: 5-(carboxyamino)imidazole ribonucleotide mutase (EC 5.4.99.18). Genes: purE (A1sIA56_05150, A0A249KHM0)
  5-carboxyamino-1-(5-phospho-D-ribosyl)imidazole + H(+) = 5-amino-1-(5-phospho-D-ribosyl)imidazole-4-carboxylate [RHEA:13193]

Sub-pathway: 5-amino-1-(5-phospho-D-ribosyl)imidazole-4-carboxamide from 5-amino-1-(5-phospho-D-ribosyl)imidazole-4-carboxylate
Step 1 of 2: phosphoribosylaminoimidazolesuccinocarboxamide synthase (EC 6.3.2.6). Genes: purC (A1sIA56_06290, A0A249KI52)
  5-amino-1-(5-phospho-D-ribosyl)imidazole-4-carboxylate + L-aspartate + ATP = (2S)-2-[5-amino-1-(5-phospho-beta-D-ribosyl)imidazole-4-carboxamido]succinate + ADP + phosphate + 2 H(+) [RHEA:22628]
Step 2 of 2: adenylosuccinate lyase (EC 4.3.2.2). Genes: A1sIA56_06295 (A0A249KI68)
  (2S)-2-[5-amino-1-(5-phospho-beta-D-ribosyl)imidazole-4-carboxamido]succinate = 5-amino-1-(5-phospho-beta-D-ribosyl)imidazole-4-carboxamide + fumarate [RHEA:23920]
  N(6)-(1,2-dicarboxyethyl)-AMP = fumarate + AMP [RHEA:16853]

Sub-pathway: formate from 10-formyl-5,6,7,8-tetrahydrofolate
Step 1 of 1: formyltetrahydrofolate deformylase (EC 3.5.1.10). Genes: purU (A1sIA56_00560, A0A249KF68)
  (6R)-10-formyltetrahydrofolate + H2O = (6S)-5,6,7,8-tetrahydrofolate + formate + H(+) [RHEA:19833]
